Organism: Chimaeribacter coloradensis. Proteins placed by automatic annotation (unreviewed entries).

Sub-pathway: dUMP from dCTP (dUTP route)
Step 1 of 2: dCTP deaminase (EC 3.5.4.13). Genes: dcd (CYR32_09605, A0A2N5E4S9)
  dCTP + H2O + H(+) = dUTP + NH4(+) [RHEA:22680]
Step 2 of 2: dUTP diphosphatase (EC 3.6.1.23). Genes: dut (CYR32_15030, A0A2N5DYM2)
  dUTP + H2O = dUMP + diphosphate + H(+) [RHEA:10248]

Pathway: dUMP biosynthesis (pyrimidine metabolism) in Chimaeribacter coloradensis.
